Thiamine diphosphate biosynthesis in Solimonas terrae

Class: Cofactor biosynthesis. Proteins placed by automatic annotation (unreviewed entries).

Sub-pathway: thiamine phosphate from 4-amino-2-methyl-5-diphosphomethylpyrimidine and 4-methyl-5-(2-phosphoethyl)-thiazole
Step 1 of 1: thiamine phosphate synthase (EC 2.5.1.3). Genes: thiE (G7Y85_09940, A0A6M2BRH3)
  2-[(2R,5Z)-2-carboxy-4-methylthiazol-5(2H)-ylidene]ethyl phosphate + 4-amino-2-methyl-5-(diphosphooxymethyl)pyrimidine + 2 H(+) = thiamine phosphate + CO2 + diphosphate [RHEA:47844]
  2-(2-carboxy-4-methylthiazol-5-yl)ethyl phosphate + 4-amino-2-methyl-5-(diphosphooxymethyl)pyrimidine + 2 H(+) = thiamine phosphate + CO2 + diphosphate [RHEA:47848]
  4-methyl-5-(2-phosphooxyethyl)-thiazole + 4-amino-2-methyl-5-(diphosphooxymethyl)pyrimidine + H(+) = thiamine phosphate + diphosphate [RHEA:22328]

Sub-pathway: thiamine diphosphate from thiamine phosphate
Step 1 of 1: thiamine-phosphate kinase (EC 2.7.4.16). Genes: thiL (G7Y85_01760, A0A6M2BML3)
  thiamine phosphate + ATP = thiamine diphosphate + ADP [RHEA:15913]

Not placed at a step:
Member: phosphomethylpyrimidine synthase (EC 4.1.99.17). Genes: thiC (G7Y85_10080, A0A6M2BR95)
  5-amino-1-(5-phospho-beta-D-ribosyl)imidazole + S-adenosyl-L-methionine = 4-amino-2-methyl-5-(phosphooxymethyl)pyrimidine + CO + 5'-deoxyadenosine + formate + L-methionine + 3 H(+) [RHEA:24840]
Member: thiazole synthase (EC 2.8.1.10). Genes: thiG (G7Y85_17900, A0A6M2BWD4)
  [ThiS sulfur-carrier protein]-C-terminal-Gly-aminoethanethioate + 2-iminoacetate + 1-deoxy-D-xylulose 5-phosphate = [ThiS sulfur-carrier protein]-C-terminal Gly-Gly + 2-[(2R,5Z)-2-carboxy-4-methylthiazol-5(2H)-ylidene]ethyl phosphate + 2 H2O + H(+) [RHEA:26297]
Other members. Genes: G7Y85_09945 (A0A6M2BSU0)
